Organism: Rhodobacter aestuarii. Proteins placed by automatic annotation (unreviewed entries).

Member: thymidylate synthase (FAD) (EC 2.1.1.148). Genes: thyX (SAMN05421580_10298, A0A1N7JSK4)
  dUMP + (6R)-5,10-methylene-5,6,7,8-tetrahydrofolate + NADPH + H(+) = dTMP + (6S)-5,6,7,8-tetrahydrofolate + NADP(+) [RHEA:29043]

Pathway: dTTP biosynthesis (pyrimidine metabolism) in Rhodobacter aestuarii.
